A KEGG organism pathway
Organism: Methanobrevibacter ruminantium (Prokaryotes > Archaea > Methanobacteriota > Methanobrevibacter)
The steps and any description are KEGG's general ones. This genome's genes are matched to them by orthology.

Reaction sequence 1:
1. D-Glucose 1-phosphate => dTDP-glucose. dTTP + D-Glucose 1-phosphate <=> Diphosphate + dTDP-glucose (R02328, EC 2.7.7.24). Catalysed by glucose-1-phosphate thymidylyltransferase: rfbA2 (mru_1062), rfbA1 (mru_0108); UDP-N-acetylglucosamine diphosphorylase / glucose-1-phosphate thymidylyltransferase / UDP-N-acetylgalactosamine diphosphorylase / glucosamine-1-phosphate N-acetyltransferase / galactosamine-1-phosphate N-acetyltransferase: glmU (mru_0456).
2. dTDP-glucose => dTDP-4-oxo-6-deoxy-D-glucose. dTDP-glucose <=> dTDP-4-oxo-6-deoxy-D-glucose + H2O (R06513, EC 4.2.1.46). Catalysed by dTDP-glucose 4,6-dehydratase: rfbB2 (mru_1060), mru_1459, rfbB1 (mru_0110).
3. dTDP-4-oxo-6-deoxy-D-glucose <=> dTDP-4-dehydro-beta-L-rhamnose (R06514, EC 5.1.3.13). Catalysed by dTDP-4-dehydrorhamnose 3,5-epimerase: rfbC2 (mru_1061), rfbC1 (mru_0109).
4. dTDP-4-dehydro-beta-L-rhamnose => dTDP-L-rhamnose. dTDP-L-rhamnose + NADP+ <=> dTDP-4-dehydro-beta-L-rhamnose + NADPH + H+ (R02777, EC 1.1.1.133). Catalysed by dTDP-4-dehydrorhamnose reductase: rfbD (mru_0107).

Further reactions:
D-Glucose 1-phosphate <=> D-Glucose 6-phosphate (R08639, EC 5.4.2.2). Catalysed by phosphomannomutase / phosphoglucomutase: glmM2 (mru_0449).
D-Glucose 6-phosphate <=> 1D-myo-Inositol 3-phosphate (R07324, EC 5.5.1.4). Catalysed by myo-inositol-1-phosphate synthase: mru_1887.

Compounds on the reference map, across all species:
D-Glucose; D-Glucose 6-phosphate; D-Glucose 1-phosphate; myo-Inositol; Streptomycin; dTDP-4-dehydro-beta-L-rhamnose; 2,4,6/3,5-Pentahydroxycyclohexanone; dTDP-glucose; Streptidine 6-phosphate; Streptomycin 6-phosphate; 1-Amino-1-deoxy-scyllo-inositol; Dihydrostreptomycin 6-phosphate; 1-Amino-1-deoxy-scyllo-inositol 4-phosphate; 1-Guanidino-1-deoxy-scyllo-inositol 4-phosphate; 1D-1-Guanidino-3-amino-1,3-dideoxy-scyllo-inositol; dTDP-L-rhamnose; dTDP-L-dihydrostreptose; 1D-myo-Inositol 3-phosphate; 1-Guanidino-1-deoxy-scyllo-inositol; 1D-1-Guanidino-1-deoxy-3-dehydro-scyllo-inositol; O-(1->4)-alpha-L-Dihydrostreptosyl-streptidine 6-phosphate; NDP-N-methyl-L-glucosamine; N1-Amidinostreptamine 6-phosphate; dTDP-4-oxo-6-deoxy-D-glucose

Name of this pathway: Streptomycin biosynthesis - Methanobrevibacter ruminantium
KEGG pathway mru00521
Class: Metabolism > Biosynthesis of other secondary metabolites

Streptomycin is an aminocyclitol-aminoglycoside antibiotic produced by Streptomyces griseus. Streptomycin consists of aminocyclitol (streptidine), 6-deoxyhexose (streptose), and N-methyl-L-glucosamine moieties, which are formed by independent biosynthetic pathways. All of the moieties are derived from D-glucose. The streptidine moiety is synthesized via myo-inositol, which is then oxidized at C-1 and transaminated to give scyllo-inosamine. After phosphorylation, the compound is transamidinated by arginine. The same procedure is repeated at the C-3 position. The streptose moiety is made from D-glucose via a dTDP-glucose pathway. The exact biosynthetic route for the N-methyl-L-glucosamine moiety is unknown, though the biosynthetic gene cluster have been proposed.

Modules complete in this genome:
dTDP-L-Rha biosynthesis, Glc-1P => dTDP-L-Rha (M00793)

Related pathways:
Polyketide sugar unit biosynthesis
